EMBL GEMs Nocardia cummidelens NBRC 100378: Glycine, serine and threonine metabolism
Organism: Nocardia cummidelens NBRC 100378
3 reactions and 5 genes.
The model file names no subsystems; reactions are grouped by the subsystem or pathway that their identifiers have in BiGG, VMH, KEGG or MetaCyc, so a group may be only a fragment of its pathway.

1. Betaine-aldehyde dehydrogenase (BETALDHx), EC 1.2.1.8
   Betaine aldehyde + H2O + Nicotinamide adenine dinucleotide -> Glycine betaine + 2 H+ + Nicotinamide adenine dinucleotide - reduced  (cytosol)
   Genes: WP_063004422.1 or WP_063005751.1 or WP_084465269.1

2. L-cysteine (CYS), EC 4.2.1.22
   Hydrogen sulfide + L-Serine -> L-Cysteine + H2O  (cytosol)
   Genes: WP_056813798.1

3. Glycine-cleavage complex (GCCa), EC 1.4.4.2
   Glycine + H+ + Lipoylprotein -> CO2 + S Aminomethyldihydrolipoylprotein  (cytosol)
   Genes: WP_063005746.1